Organism: Palleronia sediminis. Proteins placed by automatic annotation (unreviewed entries).

Member: tRNA (guanine(46)-N(7))-methyltransferase (EC 2.1.1.33). Genes: trmB (E2L08_03785, A0A4R6AF33)
  guanosine(46) in tRNA + S-adenosyl-L-methionine = N(7)-methylguanosine(46) in tRNA + S-adenosyl-L-homocysteine [RHEA:42708]

Pathway: N(7)-methylguanine-tRNA biosynthesis (trna modification) in Palleronia sediminis.
